One subsystem of EMBL GEMs Xanthomarina gelatinilytica AK20, a genome-scale metabolic model of Xanthomarina gelatinilytica AK20: 5 reactions and 2 genes.
The model file names no subsystems; reactions are grouped by the subsystem or pathway that their identifiers have in BiGG, VMH, KEGG or MetaCyc, so a group may be only a fragment of its pathway.

- Allantoin + H2O → Allantoate + H+ in the cytosol. Allantoinase (EC 3.5.2.5), encoded by D778_RS07005.
- CO2 + 5,10-Methylenetetrahydrofolate + NADH + Ammonium → Glycine + NAD+ + 5,6,7,8-Tetrahydrofolate in the cytosol. GLYCL 2 (EC 2.1.2.10), encoded by gcvT.
- 3 Ubiquinol-8 [cytosol] + 2 H+ [periplasm] + Nitrite [periplasm] → 3 Ubiquinone-8 [cytosol] + 2 H2O [periplasm] + Ammonium [periplasm]. Nitrite Reductase (Ubiquinole-8, periplasm), no gene assigned.
- 3 Menaquinol 8 [cytosol] + 2 H+ [periplasm] + Nitrite [periplasm] → 3 Menaquinone 8 [cytosol] + 2 H2O [periplasm] + Ammonium [periplasm]. Nitrite Reductase (Menaquinole-8, periplasm), no gene assigned.
- 2 H+ + H2O + (-)-Ureidoglycolate → CO2 + Glyoxylate + 2 Ammonium in the cytosol. Ureidoglycolate hydrolase (EC 3.5.3.19), no gene assigned.

Genes: D778_RS07005, gcvT

Subsystem: Nitrogen metabolism